# RNA processing > RNA 3'-end processing > mRNA polyadenylation > Cleavage and Polyadenylation Specificity Factor (CPSF) complex > component Fip1

Organism: Petunia axillaris
Source: MapMan bin assignment (PLAZA 5.0)

Genes assigned to this bin (1):
- Peaxi162Scf00347g00821

Identifier: 16.3.1.2.6
Parent bin: RNA processing > RNA 3'-end processing > mRNA polyadenylation > Cleavage and Polyadenylation Specificity Factor (CPSF) complex
